Organism: Eucalyptus grandis
Source: MapMan bin assignment (PLAZA 5.0)

Genes assigned to this bin (1):
- LOC104450472 (biotin--protein ligase 2)

MapMan bin: Coenzyme metabolism > biotin biosynthesis > biotin:protein ligase
Identifier: 7.6.4
Parent bin: Coenzyme metabolism > biotin biosynthesis
